Organism: Steroidobacter denitrificans DSM 18526, genome GCF_001579945.1 (Gammaproteobacteria); 2 of 2 orthologous groups of one pathway present.

- AceA, Isocitrate lyase (COG2224; EC 4.1.3.1): ACG33_RS08065 (WP_066920215.1, 428 aa)
  D-threo-isocitrate = glyoxylate + succinate
- AceB, Malate synthase (COG2225; EC 2.3.3.9): ACG33_RS02005 (WP_066918275.1, 720 aa)
  glyoxylate + acetyl-CoA + H2O = (S)-malate + CoA + H(+)

Pathway or system: TCA cycle, glyoxylate bypass.
